One subsystem of EMBL GEMs Actinopolyspora halophila DSM 43834, a genome-scale metabolic model of Actinopolyspora halophila DSM 43834: 18 reactions and 27 genes.
The model file names no subsystems; reactions are grouped by the subsystem or pathway that their identifiers have in BiGG, VMH, KEGG or MetaCyc, so a group may be only a fragment of its pathway.

1. Alcohol dehydrogenase (ethanol, NADP), EC 1.1.1.1, 1.1.1.184, 1.1.1.2
   Ethanol + Nicotinamide adenine dinucleotide phosphate ⇌ Acetaldehyde + H+ + Nicotinamide adenine dinucleotide phosphate - reduced  (cytosol)
   Genes: WP_017974901.1 or WP_026152402.1

2. Enolase, EC 4.2.1.11
   D-Glycerate 2-phosphate ⇌ H2O + Phosphoenolpyruvate  (cytosol)
   Genes: WP_017976586.1

3. Pyruvate kinase, EC 2.7.1.40
   ADP + H+ + Phosphoenolpyruvate → ATP + Pyruvate  (cytosol)
   Genes: WP_017975198.1 or WP_083921532.1

4. Pyruvate dehydrogenase, EC 2.3.1.12
   Coenzyme A + Nicotinamide adenine dinucleotide + Pyruvate → Acetyl-CoA + CO2 + Nicotinamide adenine dinucleotide - reduced  (cytosol)
   Genes: WP_017974256.1 and WP_017974492.1 and WP_017977136.1

5. Fructose-bisphosphate aldolase, EC 4.1.2.13
   D-Fructose 1,6-bisphosphate ⇌ Dihydroxyacetone phosphate + Glyceraldehyde 3-phosphate  (cytosol)
   Genes: WP_026152552.1

6. Triose-phosphate isomerase, EC 5.3.1.1
   Dihydroxyacetone phosphate ⇌ Glyceraldehyde 3-phosphate  (cytosol)
   Genes: WP_017975950.1

7. Glyceraldehyde-3-phosphate dehydrogenase, EC 1.2.1.59
   Glyceraldehyde 3-phosphate + Nicotinamide adenine dinucleotide + Phosphate ⇌ 3-Phospho-D-glyceroyl phosphate + H+ + Nicotinamide adenine dinucleotide - reduced  (cytosol)
   Genes: WP_017975952.1

8. Phosphoglycerate kinase, EC 2.7.2.3
   3-Phospho-D-glycerate + ATP ⇌ 3-Phospho-D-glyceroyl phosphate + ADP  (cytosol)
   Genes: WP_017975951.1

9. Fructose-bisphosphatase, EC 3.1.3.11
   D-Fructose 1,6-bisphosphate + H2O → D-Fructose 6-phosphate + Phosphate  (cytosol)
   Genes: WP_017973396.1 or WP_017976518.1

10. Glucose 6 phosphate isomerase, EC 5.3.1.9
   Beta D glucose 6 phosphate ⇌ D-Fructose 6-phosphate  (cytosol)
   Genes: WP_017975918.1

11. Glucose-6-phosphate isomerase, EC 5.3.1.9
   D-Glucose 6-phosphate ⇌ D-Fructose 6-phosphate  (cytosol)
   Genes: WP_017975918.1

12. Glycine-cleavage complex, EC 1.8.1.4
   Nicotinamide adenine dinucleotide + Dihydrolipolprotein → H+ + Nicotinamide adenine dinucleotide - reduced + Lipoylprotein  (cytosol)
   Genes: WP_017974256.1 or (WP_017973370.1 and WP_017975104.1)

13. Hexokinase (D-glucose:ATP), EC 2.7.1.2
   ATP + D-Glucose → ADP + D-Glucose 6-phosphate + H+  (cytosol)
   Genes: WP_017975295.1 or WP_017975863.1 or WP_033375200.1

14. PEPCK re, EC 4.1.1.32
   GTP + Oxaloacetate → CO2 + GDP + Phosphoenolpyruvate  (cytosol)
   Genes: WP_017977125.1

15. Phosphoglycerate mutase, EC 5.4.2.12
   D-Glycerate 2-phosphate ⇌ 3-Phospho-D-glycerate  (cytosol)
   Genes: WP_017973931.1 or WP_017975522.1 or WP_017975650.1 or WP_017976944.1

16. Glycogen phosphorylase
   Glycogen + Phosphate → D-Glucose 1-phosphate  (cytosol)
   Genes: WP_017973674.1

17. Glucose-1-phosphate adenylyltransferase, EC 2.7.7.27
   ATP + D-Glucose 1-phosphate + H+ → ADPglucose + Diphosphate  (cytosol)

18. Glycogen synthase (ADPGlc), EC 2.4.1.21
   ADPglucose → ADP + Glycogen + H+  (cytosol)
   Genes: WP_017974476.1

Subsystem: Glycolysis / Gluconeogenesis